Organism: Algoriphagus aquaeductus. Proteins placed by automatic annotation (unreviewed entries).

Sub-pathway: (S)-malate from fumarate
Step 1 of 1: fumarate hydratase (EC 4.2.1.2). Genes: fumC (CLV31_111100, A0A326RPG2)
  (S)-malate = fumarate + H2O [RHEA:12460]

Sub-pathway: isocitrate from oxaloacetate
Step 1 of 2: citrate synthase (unknown stereospecificity) (EC 2.3.3.16); citrate (Si)-synthase (EC 2.3.3.1). Genes: CLV31_11530 (A0A326RLM2)
  oxaloacetate + acetyl-CoA + H2O = citrate + CoA + H(+) [RHEA:16845]
Step 2 of 2: aconitate hydratase (EC 4.2.1.3). Genes: CLV31_101272 (A0A326RYK2)
  citrate = D-threo-isocitrate [RHEA:10336]

Sub-pathway: succinate from succinyl-CoA (ligase route)
Step 1 of 1: succinate--CoA ligase (ADP-forming) (EC 6.2.1.5); succinate--CoA ligase (GDP-forming) (EC 6.2.1.4). Genes: sucD (CLV31_12349, A0A326RMH7), sucC (CLV31_11076, A0A326RNR9)
  succinate + ATP + CoA = succinyl-CoA + ADP + phosphate [RHEA:17661]
  GTP + succinate + CoA = succinyl-CoA + GDP + phosphate [RHEA:22120]

Pathway: tricarboxylic acid cycle (carbohydrate metabolism) in Algoriphagus aquaeductus.
